Organism: Debaryomyces fabryi. Proteins placed by automatic annotation (unreviewed entries).

Other members. Genes: AC631_03584 (A0A0V1PWM2), AC631_03091 (A0A0V1PY15), AC631_03090 (A0A0V1PY25), AC631_03069 (A0A0V1PYD5)

Pathway: oxidative phosphorylation (energy metabolism) in Debaryomyces fabryi.
